Organism: Coleophoma cylindrospora. Proteins placed by automatic annotation (unreviewed entries).

Other members. Genes: BP6252_12461 (A0A3D8QHA5)

Pathway: iron-sulfur cluster biosynthesis (cofactor biosynthesis) in Coleophoma cylindrospora.
